AMP biosynthesis via salvage pathway in Bombella intestini

Class: Purine metabolism. Proteins placed by automatic annotation (unreviewed entries).

Sub-pathway: AMP from ADP
Step 1 of 1: adenylate kinase (EC 2.7.4.3). Genes: adk (AL01_04650, A0A1S8GQM1)
  AMP + ATP = 2 ADP [RHEA:12973]

Sub-pathway: AMP from adenine
Step 1 of 1: adenine phosphoribosyltransferase (EC 2.4.2.7). Genes: apt (AL01_08205, A0A1S8GN90)
  AMP + diphosphate = 5-phospho-alpha-D-ribose 1-diphosphate + adenine [RHEA:16609]
